Organism: Zalophus californianus. Proteins placed by automatic annotation (unreviewed entries).

Sub-pathway: L-arginine from L-ornithine and carbamoyl phosphate
Step 2 of 3: argininosuccinate synthase (EC 6.3.4.5). Genes: ASS1 (A0A6J2EZV5)
  L-citrulline + L-aspartate + ATP = 2-(N(omega)-L-arginino)succinate + AMP + diphosphate + H(+) [RHEA:10932]
Step 3 of 3: argininosuccinate lyase (EC 4.3.2.1). Genes: ASL (A0A6P9EY03)
  2-(N(omega)-L-arginino)succinate = fumarate + L-arginine [RHEA:24020]

Pathway: L-arginine biosynthesis (amino-acid biosynthesis) in Zalophus californianus.
